5-phospho-alpha-D-ribose 1-diphosphate biosynthesis in Caldimonas caldifontis

Class: Metabolic intermediate biosynthesis. Proteins placed by automatic annotation (unreviewed entries).

Sub-pathway: 5-phospho-alpha-D-ribose 1-diphosphate from D-ribose 5-phosphate (route I)
Step 1 of 1: ribose-phosphate diphosphokinase (EC 2.7.6.1). Genes: prs (C1704_00075, A0A2S5SZ39)
  D-ribose 5-phosphate + ATP = 5-phospho-alpha-D-ribose 1-diphosphate + AMP + H(+) [RHEA:15609]
